AGORA2 Clostridium sartagoforme AAU1: Heme synthesis
Organism: Clostridium sartagoforme AAU1
5 reactions and 6 genes.

reaction | equation | compartment | EC | gene rule | PMID
CPPPGO: Coproporphyrinogen Oxidase (O2 Required) | Coproporphyrinogen III + 2 H+ + O2 -> 2 CO2 + 2 H2O + Protoporphyrinogen IX | cytosol | 1.3.3.3 | g.31085.CDS.1098 | -
G1SAT: glutamate-1-semialdehyde aminotransferase | L-Glutamate 1-semialdehyde <-> 5-Amino-4-oxopentanoate | cytosol | 5.4.3.8 | g.31085.CDS.3310 | -
PPBNGS: Porphobilinogen Synthase | 2 5-Amino-4-oxopentanoate -> 2 H2O + H+ + Porphobilinogen | cytosol | 4.2.1.24 | g.31085.CDS.3376 | -
HMBS: Hydroxymethylbilane Synthase | H2O + 4 Porphobilinogen -> Hydroxymethylbilane + 4 Ammonium | cytosol | 2.5.1.61, 4.3.1.8 | g.31085.CDS.3145 | -
UPP3S: Uroporphyrinogen-Iii Synthase | Hydroxymethylbilane -> H2O + Uroporphyrinogen III | cytosol | 4.2.1.75 | g.31085.CDS.3197 or g.31085.CDS.3351 | -